# Cell cycle organisation > mitosis and meiosis > chromatin condensation > condensin I/II complex > component CAP-E2/SMC2

Organism: Medicago truncatula
Source: MapMan bin assignment (PLAZA 5.0)

Genes assigned to this bin (1):
- Medtr8g037325

Identifier: 13.3.1.1.2
Parent bin: Cell cycle organisation > mitosis and meiosis > chromatin condensation > condensin I/II complex
